EMBL GEMs Tepidanaerobacter syntrophicus JL: Pyrimidine metabolism
Organism: Tepidanaerobacter syntrophicus JL
3 reactions and 3 genes.
The model file names no subsystems; reactions are grouped by the subsystem or pathway that their identifiers have in BiGG, VMH, KEGG or MetaCyc, so a group may be only a fragment of its pathway.

reaction | equation | compartment | EC | gene rule | PMID
DCMP deaminase | DCMP + H+ + H2O <-> DUMP + Ammonium | cytosol | 3.5.4.12 | WP_059031098.1 | -
Pyrimidine-nucleoside phosphorylase (cytosine) | Cytosine + Alpha-D-Ribose 1-phosphate -> Cytidine + Phosphate | cytosol | 2.4.2.2 | WP_083497666.1 | -
Uridine kinase (ITP:Uridine) | ITP + Uridine -> H+ + IDP + UMP | cytosol | 2.7.1.48 | WP_059031458.1 | -